Thiamine biosynthesis in Carboxydothermus hydrogenoformans Z-2901

Genome GCF_000012865.1 (Clostridia); 8 of 11 orthologous groups present.

- ThiC, 4-amino-2-methyl-5-hydroxymethylpyrimidine (HMP) synthase ThiC (COG0422; EC 4.1.99.17): CHY_RS03380 (WP_011343677.1, 429 aa)
  5-amino-1-(5-phospho-beta-D-ribosyl)imidazole + S-adenosyl-L-methionine = 4-amino-2-methyl-5-(phosphooxymethyl)pyrimidine + CO + 5'-deoxyadenosine + formate + L-methionine + 3 H(+)
- ThiS, Sulfur carrier protein ThiS (COG2104): CHY_RS05870 (WP_011344171.1, 63 aa), CHY_RS12390 (WP_011345544.1, 72 aa)
- ThiE, Thiamine monophosphate synthase (COG0352; EC 2.5.1.3): CHY_RS03375 (WP_041537634.1, 342 aa), CHY_RS05890 (WP_041537680.1, 224 aa)
  (1) 2-[(2R,5Z)-2-carboxy-4-methylthiazol-5(2H)-ylidene]ethyl phosphate + 4-amino-2-methyl-5-(diphosphooxymethyl)pyrimidine + 2 H(+) = thiamine phosphate + CO2 + diphosphate. (2) 2-(2-carboxy-4-methylthiazol-5-yl)ethyl phosphate + 4-amino-2-methyl-5-(diphosphooxymethyl)pyrimidine + 2 H(+) = thiamine phosphate + CO2 + diphosphate. (3) 4-methyl-5-(2-phosphooxyethyl)-thiazole + 4-amino-2-methyl-5-(diphosphooxymethyl)pyrimidine + H(+) = thiamine phosphate + diphosphate
- ThiG, Thiazole synthase ThiGH, ThiG subunit (COG2022; EC 2.8.1.10): CHY_RS05875 (WP_226986729.1, 261 aa)
  [ThiS sulfur-carrier protein]-C-terminal-Gly-aminoethanethioate + 2-iminoacetate + 1-deoxy-D-xylulose 5-phosphate = [ThiS sulfur-carrier protein]-C-terminal Gly-Gly + 2-[(2R,5Z)-2-carboxy-4-methylthiazol-5(2H)-ylidene]ethyl phosphate + 2 H2O + H(+)
- ThiH, 2-iminoacetate synthase ThiH (COG1060; EC 4.1.99.19): CHY_RS05880 (WP_011344173.1, 373 aa), CHY_RS07240 (WP_011344456.1, 457 aa), CHY_RS08420 (WP_011344698.1, 358 aa), CHY_RS08430 (WP_011344700.1, 367 aa)
  L-tyrosine + S-adenosyl-L-methionine + NADPH = 2-iminoacetate + 4-methylphenol + 5'-deoxyadenosine + L-methionine + NADP(+)
- ThiL, Thiamine monophosphate kinase (COG0611; EC 2.7.4.16): CHY_RS03390 (WP_011343679.1, 326 aa)
  thiamine phosphate + ATP = thiamine diphosphate + ADP
- ThiM, Hydroxyethylthiazole kinase (COG2145; EC 2.7.1.50): CHY_RS03385 (WP_011343678.1, 267 aa)
  5-(2-hydroxyethyl)-4-methylthiazole + ATP = 4-methyl-5-(2-phosphooxyethyl)-thiazole + ADP + H(+)
- ThiN, Thiamine pyrophosphokinase (COG1564; EC 2.7.6.2): CHY_RS01040 (WP_011343179.1, 203 aa)
  thiamine + ATP = thiamine diphosphate + AMP + H(+)
Not found in this genome: ThiD (COG0351), ThiI (COG0301), ThiR (COG1992)
